Protein biosynthesis > aminoacyl-tRNA synthetase activities > lysine-tRNA ligase
Marchantia polymorpha, MapMan bin assignment (MapMan store resource 538)

Identifier: 17.2.13
Parent bin: Protein biosynthesis > aminoacyl-tRNA synthetase activities

Genes assigned to this bin (2):
- mapoly0090s0010
- mapoly0003s0001
